Organism: Lysobacter daejeonensis GH1-9. Proteins placed by automatic annotation (unreviewed entries).

Sub-pathway: 7,8-diaminononanoate from 8-amino-7-oxononanoate (SAM route)
Step 1 of 1: adenosylmethionine--8-amino-7-oxononanoate transaminase (EC 2.6.1.62). Genes: bioA (N800_04320, A0A0A0ET96)
  (8S)-8-amino-7-oxononanoate + S-adenosyl-L-methionine = S-adenosyl-4-methylsulfanyl-2-oxobutanoate + (7R,8S)-7,8-diammoniononanoate [RHEA:16861]

Sub-pathway: biotin from 7,8-diaminononanoate
Step 1 of 2: dethiobiotin synthase (EC 6.3.3.3). Genes: bioD (N800_07285, A0A0A0EWS3)
  (7R,8S)-7,8-diammoniononanoate + CO2 + ATP = (4R,5S)-dethiobiotin + ADP + phosphate + 3 H(+) [RHEA:15805]

Not placed at a step:
Member: malonyl-[acyl-carrier protein] O-methyltransferase (EC 2.1.1.197). Genes: bioC (N800_06335, A0A0A0ET37)
  malonyl-[ACP] + S-adenosyl-L-methionine = malonyl-[ACP] methyl ester + S-adenosyl-L-homocysteine [RHEA:17105]
Member: 8-amino-7-oxononanoate synthase (EC 2.3.1.47). Genes: bioF (N800_06345, A0A0A0EQZ5)
  6-carboxyhexanoyl-[ACP] + L-alanine + H(+) = (8S)-8-amino-7-oxononanoate + holo-[ACP] + CO2 [RHEA:42288]

Pathway: biotin biosynthesis (cofactor biosynthesis) in Lysobacter daejeonensis GH1-9.
